# Arginine biosynthesis - Spiribacter sp. 2438
KEGG pathway spiz00220
Organism: Spiribacter sp. 2438 (Prokaryotes > Bacteria > other Gammaproteobacteria > Spiribacter)
The steps and any description are KEGG's general ones. This genome's genes are matched to them by orthology.
Class: Metabolism > Amino acid metabolism

## Ornithine biosynthesis, glutamate => ornithine (module M00028, complete in this genome)
(1) L-Glutamate => N-Acetyl-L-glutamate. Acetyl-CoA + L-Glutamate <=> CoA + N-Acetyl-L-glutamate (R00259, EC 2.3.1.1). Catalysed by glutamate N-acetyltransferase / amino-acid N-acetyltransferase: argJ (GJ672_07640); amino-acid N-acetyltransferase: GJ672_09245.
(2) N-Acetyl-L-glutamate => N-Acetyl-L-glutamate 5-phosphate. ATP + N-Acetyl-L-glutamate <=> ADP + N-Acetyl-L-glutamate 5-phosphate (R02649, EC 2.7.2.8). Catalysed by acetylglutamate kinase: argB (GJ672_01070).
(3) N-Acetyl-L-glutamate 5-phosphate => N-Acetyl-L-glutamate 5-semialdehyde. N-Acetyl-L-glutamate 5-semialdehyde + Orthophosphate + NADP+ <=> N-Acetyl-L-glutamate 5-phosphate + NADPH + H+ (R03443, EC 1.2.1.38). Catalysed by N-acetyl-gamma-glutamyl-phosphate reductase: GJ672_08505.
(4) N-Acetyl-L-glutamate 5-semialdehyde => N-Acetylornithine. N-Acetylornithine + 2-Oxoglutarate <=> N-Acetyl-L-glutamate 5-semialdehyde + L-Glutamate (R02283, EC 2.6.1.11). Catalysed by acetylornithine/N-succinyldiaminopimelate aminotransferase: GJ672_07425.
(5) N-Acetylornithine <=> L-Ornithine. N-Acetylornithine + L-Glutamate <=> L-Ornithine + N-Acetyl-L-glutamate (R02282, EC 2.3.1.35). Catalysed by glutamate N-acetyltransferase / amino-acid N-acetyltransferase: argJ.

## Arginine biosynthesis, ornithine => arginine (module M00844, complete in this genome)
(1) Carbamoyl phosphate + L-Ornithine => L-Citrulline. Carbamoyl phosphate + L-Ornithine <=> Orthophosphate + L-Citrulline (R01398, EC 2.1.3.3). Catalysed by ornithine carbamoyltransferase: argF (GJ672_07430).
(2) L-Citrulline + L-Aspartate => N-(L-Arginino)succinate. ATP + L-Citrulline + L-Aspartate <=> AMP + Diphosphate + N-(L-Arginino)succinate (R01954, EC 6.3.4.5). Catalysed by argininosuccinate synthase: GJ672_02430.
(3) N-(L-Arginino)succinate => L-Arginine + Fumarate. N-(L-Arginino)succinate <=> Fumarate + L-Arginine (R01086, EC 4.3.2.1). Catalysed by argininosuccinate lyase: argH (GJ672_00145).

## Ornithine-ammonia cycle (module M00978, partly present)
(1) Ammonia => L-Glutamine. ATP + L-Glutamate + Ammonia <=> ADP + Orthophosphate + L-Glutamine (R00253, EC 6.3.1.2). Catalysed by glutamine synthetase: GJ672_00040.
(2) L-Glutamine => Carbamoyl phosphate. 2 ATP + L-Glutamine + HCO3- + H2O <=> 2 ADP + Orthophosphate + L-Glutamate + Carbamoyl phosphate (R00575, EC 6.3.5.5). Catalysed by carbamoyl-phosphate synthase large subunit: carB (GJ672_03035); carbamoyl-phosphate synthase small subunit: carA (GJ672_03030).
(3) Carbamoyl phosphate => L-Citrulline. Reaction R01398 (argF), as in step 1 of module M00844.
(4) L-Citrulline => N-(L-Arginino)succinate. Reaction R01954 (GJ672_02430), as in step 2 of module M00844.
(5) N-(L-Arginino)succinate => L-Arginine. Reaction R01086 (argH), as in step 3 of module M00844.
(6) L-Arginine => CO2 + Ammonia. Reaction R13308. No gene is listed for this step.

## Further reactions
* L-Glutamate <=> Ammonia. L-Glutamate + NAD+ + H2O <=> 2-Oxoglutarate + Ammonia + NADH + H+ (R00243, EC 1.4.1.2). Catalysed by glutamate dehydrogenase: GJ672_00190.
* L-Glutamine => Ammonia. L-Glutamine + H2O <=> L-Glutamate + Ammonia (R00256, EC 6.3.5.5). Catalysed by carbamoyl-phosphate synthase large subunit: carB; carbamoyl-phosphate synthase small subunit: carA.
* 2-Oxoglutarate => L-Glutamate. L-Aspartate + 2-Oxoglutarate <=> Oxaloacetate + L-Glutamate (R00355, EC 2.6.1.1). Catalysed by aspartate aminotransferase: GJ672_03565.

## Compounds on the reference map, across all species
CO2; Ammonia; L-Glutamate; 2-Oxoglutarate; L-Aspartate; L-Arginine; L-Glutamine; L-Ornithine; Urea; Fumarate; Carbamoyl phosphate; L-Citrulline; N-Acetylornithine; N-Acetyl-L-glutamate; Urea-1-carboxylate; N-Acetyl-L-glutamate 5-semialdehyde; N-(L-Arginino)succinate; N-Acetyl-L-glutamate 5-phosphate; N-Acetyl-L-citrulline; LysW-L-glutamate; LysW-L-glutamyl 5-phosphate; LysW-L-glutamate 5-semialdehyde; LysW-L-ornithine

## Modules complete in this genome
* Ornithine biosynthesis, glutamate => ornithine (M00028)
* Arginine biosynthesis, ornithine => arginine (M00844)

## Related pathways
* Citrate cycle (TCA cycle); Pyrimidine metabolism; Alanine, aspartate and glutamate metabolism; Arginine and proline metabolism; D-Amino acid metabolism; Nitrogen metabolism
